# Purine metabolism - Rhizobium sophoriradicis CC511
KEGG pathway rsop00230
Organism: Rhizobium sophoriradicis CC511 (Prokaryotes > Bacteria > Alphaproteobacteria > Hyphomicrobiales)
Derived from the reference map by orthology, which does not show that the pathway is active here.
Only part of this genome's gene assignments is listed here.
Class: Metabolism > Nucleotide metabolism

De novo purine biosynthesis, PRPP + glutamine => IMP (module M00048, complete in this genome)
(1) 5-Phospho-alpha-D-ribose 1-diphosphate + L-Glutamine => 5-Phosphoribosylamine. 5-Phosphoribosylamine + Diphosphate + L-Glutamate <=> L-Glutamine + 5-Phospho-alpha-D-ribose 1-diphosphate + H2O (R01072, EC 2.4.2.14). Catalysed by amidophosphoribosyltransferase: purF (N2597_05575).
(2) 5-Phosphoribosylamine => 5'-Phosphoribosylglycinamide. Reaction R04144.
(3) 5'-Phosphoribosylglycinamide => 5'-Phosphoribosyl-N-formylglycinamide. Reaction R04325 or R06974.
(4) 5'-Phosphoribosyl-N-formylglycinamide => 2-(Formamido)-N1-(5'-phosphoribosyl)acetamidine. ATP + 5'-Phosphoribosyl-N-formylglycinamide + L-Glutamine + H2O <=> ADP + Orthophosphate + 2-(Formamido)-N1-(5'-phosphoribosyl)acetamidine + L-Glutamate (R04463, EC 6.3.5.3). Catalysed by phosphoribosylformylglycinamidine synthase subunit PurL: purL (N2597_10165).
(5) 2-(Formamido)-N1-(5'-phosphoribosyl)acetamidine => Aminoimidazole ribotide. ATP + 2-(Formamido)-N1-(5'-phosphoribosyl)acetamidine <=> ADP + Orthophosphate + Aminoimidazole ribotide (R04208, EC 6.3.3.1). Catalysed by phosphoribosylformylglycinamidine cyclo-ligase: purM (N2597_05830).
(6) Aminoimidazole ribotide => 5-Carboxyamino-1-(5-phospho-D-ribosyl)imidazole. Reaction R07404.
(7) 5-Carboxyamino-1-(5-phospho-D-ribosyl)imidazole <=> 1-(5-Phospho-D-ribosyl)-5-amino-4-imidazolecarboxylate. Reaction R07405.
(8) 1-(5-Phospho-D-ribosyl)-5-amino-4-imidazolecarboxylate <=> 1-(5'-Phosphoribosyl)-5-amino-4-(N-succinocarboxamide)-imidazole. Reaction R04591.
(9) 1-(5'-Phosphoribosyl)-5-amino-4-(N-succinocarboxamide)-imidazole <=> 1-(5'-Phosphoribosyl)-5-amino-4-imidazolecarboxamide. 1-(5'-Phosphoribosyl)-5-amino-4-(N-succinocarboxamide)-imidazole <=> Fumarate + 1-(5'-Phosphoribosyl)-5-amino-4-imidazolecarboxamide (R04559, EC 4.3.2.2). Catalysed by adenylosuccinate lyase: purB (N2597_10100).
(10) 1-(5'-Phosphoribosyl)-5-amino-4-imidazolecarboxamide => 1-(5'-Phosphoribosyl)-5-formamido-4-imidazolecarboxamide. 10-Formyltetrahydrofolate + 1-(5'-Phosphoribosyl)-5-amino-4-imidazolecarboxamide <=> Tetrahydrofolate + 1-(5'-Phosphoribosyl)-5-formamido-4-imidazolecarboxamide (R04560, EC 2.1.2.3). Catalysed by phosphoribosylaminoimidazolecarboxamide formyltransferase / IMP cyclohydrolase: purH (N2597_20075).
(11) 1-(5'-Phosphoribosyl)-5-formamido-4-imidazolecarboxamide <=> IMP. IMP + H2O <=> 1-(5'-Phosphoribosyl)-5-formamido-4-imidazolecarboxamide (R01127, EC 3.5.4.10). Catalysed by phosphoribosylaminoimidazolecarboxamide formyltransferase / IMP cyclohydrolase: purH.

Guanine ribonucleotide degradation, GMP => Urate (module M00959, partly present)
(1) GMP => Guanosine. GMP + H2O <=> Guanosine + Orthophosphate (R01227, EC 3.1.3.5). Catalysed by 5'/3'-nucleotidase: surE (N2597_07665).
(2) Guanosine <=> Guanine. Reaction R02147.
(3) Guanine => Xanthine. Guanine + H2O <=> Xanthine + Ammonia (R01676, EC 3.5.4.3). Catalysed by guanine deaminase: guaD (N2597_14775).
(4) Xanthine => Urate. Reaction R02103 or R02107.

Further reactions
* IMP => Inosine. IMP + H2O <=> Inosine + Orthophosphate (R01126, EC 3.1.3.5). Catalysed by 5'/3'-nucleotidase: surE.
* AMP => Adenosine. AMP + H2O <=> Adenosine + Orthophosphate (R00183, EC 3.1.3.5). Catalysed by 5'/3'-nucleotidase: surE.
* (S)-Allantoin <=> Allantoate. (S)-Allantoin + H2O <=> Allantoate (R02425, EC 3.5.2.5). Catalysed by allantoinase: puuE (N2597_14850).
* N6-(1,2-Dicarboxyethyl)-AMP => AMP. N6-(1,2-Dicarboxyethyl)-AMP <=> Fumarate + AMP (R01083, EC 4.3.2.2). Catalysed by adenylosuccinate lyase: purB.
* 1-(5'-Phosphoribosyl)-5-amino-4-imidazolecarboxamide <=> 5-Amino-4-imidazolecarboxyamide. 1-(5'-Phosphoribosyl)-5-amino-4-imidazolecarboxamide + Diphosphate <=> 5-Amino-4-imidazolecarboxyamide + 5-Phospho-alpha-D-ribose 1-diphosphate (R04378, EC 2.4.2.7). Catalysed by adenine phosphoribosyltransferase: N2597_14285, N2597_32620.
* Hypoxanthine => IMP. IMP + Diphosphate <=> Hypoxanthine + 5-Phospho-alpha-D-ribose 1-diphosphate (R01132, EC 2.4.2.8). Catalysed by hypoxanthine phosphoribosyltransferase: hpt (N2597_18450).
* dAMP <=> Deoxyadenosine. dAMP + H2O <=> Deoxyadenosine + Orthophosphate (R02088, EC 3.1.3.5). Catalysed by 5'/3'-nucleotidase: surE.
* AMP <=> Adenine. AMP + Diphosphate <=> Adenine + 5-Phospho-alpha-D-ribose 1-diphosphate (R00190, EC 2.4.2.7). Catalysed by adenine phosphoribosyltransferase: N2597_14285, N2597_32620.
* Xanthine => Xanthosine 5'-phosphate. Xanthosine 5'-phosphate + Diphosphate <=> Xanthine + 5-Phospho-alpha-D-ribose 1-diphosphate (R02142, EC 2.4.2.8). Catalysed by hypoxanthine phosphoribosyltransferase: hpt.
* Xanthosine 5'-phosphate => Xanthosine. Xanthosine 5'-phosphate + H2O <=> Xanthosine + Orthophosphate (R02719, EC 3.1.3.5). Catalysed by 5'/3'-nucleotidase: surE.
* Urea => HCO3- + Ammonia. Urea + 2 H2O <=> HCO3- + 2 Ammonia (R13420, EC 3.5.1.5). Catalysed by urease subunit alpha: ureC (N2597_15665).
* ATP => AMP. ATP + H2O <=> AMP + Diphosphate (R00087, EC 3.6.1.9). Catalysed by nucleoside triphosphate diphosphatase: mazG (N2597_08700).
* ATP => 3',5'-Cyclic AMP. ATP <=> 3',5'-Cyclic AMP + Diphosphate (R00089, EC 4.6.1.1). Catalysed by adenylate cyclase: N2597_12575, N2597_18095.
* Guanine => GMP. GMP + Diphosphate <=> Guanine + 5-Phospho-alpha-D-ribose 1-diphosphate (R01229, EC 2.4.2.8). Catalysed by hypoxanthine phosphoribosyltransferase: hpt.
* dGMP <=> Deoxyguanosine. dGMP + H2O <=> Deoxyguanosine + Orthophosphate (R01968, EC 3.1.3.5). Catalysed by 5'/3'-nucleotidase: surE.
* N6-Succino-2-amino-2'-deoxyadenylate => dZMP. N6-Succino-2-amino-2'-deoxyadenylate <=> dZMP + Fumarate (R12851, EC 4.3.2.2). Catalysed by adenylosuccinate lyase: purB.
* GTP => GMP. GTP + H2O <=> GMP + Diphosphate (R00426, EC 3.6.1.9). Catalysed by nucleoside triphosphate diphosphatase: mazG.
* GTP => 3',5'-Cyclic GMP. GTP <=> 3',5'-Cyclic GMP + Diphosphate (R00434, EC 4.6.1.1). Catalysed by adenylate cyclase: N2597_12575, N2597_18095.
* ITP => IMP. ITP + H2O <=> IMP + Diphosphate (R00720, EC 3.6.1.66, 3.6.1.8). Catalysed by nucleoside triphosphate diphosphatase: mazG.
* alpha-D-Ribose 1-phosphate <=> D-Ribose 5-phosphate (R01057, EC 5.4.2.2). Catalysed by phosphoglucomutase: N2597_17480.
* 3'-AMP => Adenosine. 3'-AMP + H2O <=> Adenosine + Orthophosphate (R01562, EC 3.1.3.6). Catalysed by 5'/3'-nucleotidase: surE.
* Guanosine 3'-phosphate => Guanosine. Guanosine 3'-phosphate + H2O <=> Guanosine + Orthophosphate (R02148, EC 3.1.3.6). Catalysed by 5'/3'-nucleotidase: surE.
* Sulfate => Adenylyl sulfate. ATP + Sulfate <=> Diphosphate + Adenylyl sulfate (R00529, EC 2.7.7.4). Catalysed by sulfate adenylyltransferase subunit 2: cysD (N2597_04030).

Modules complete in this genome
* De novo purine biosynthesis, PRPP + glutamine => IMP (M00048)
* Adenine ribonucleotide biosynthesis, IMP => ADP,ATP (M00049)
